Lipid IV(A) biosynthesis in Albimonas donghaensis

Class: Glycolipid biosynthesis. Proteins placed by automatic annotation (unreviewed entries).

Sub-pathway: lipid IV(A) from (3R)-3-hydroxytetradecanoyl-[acyl-carrier-protein] and UDP-N-acetyl-alpha-D-glucosamine
Step 1 of 6: acyl-[acyl-carrier-protein]--UDP-N-acetylglucosamine O-acyltransferase (EC 2.3.1.129). Genes: lpxA (SAMN05444336_101486, A0A1H2RX21)
  a (3R)-hydroxyacyl-[ACP] + UDP-N-acetyl-alpha-D-glucosamine = a UDP-3-O-[(3R)-3-hydroxyacyl]-N-acetyl-alpha-D-glucosamine + holo-[ACP] [RHEA:67812]
Step 2 of 6: UDP-3-O-acyl-N-acetylglucosamine deacetylase (EC 3.5.1.108). Genes: lpxC (SAMN05444336_11050, A0A1H3EJ86)
  a UDP-3-O-[(3R)-3-hydroxyacyl]-N-acetyl-alpha-D-glucosamine + H2O = a UDP-3-O-[(3R)-3-hydroxyacyl]-alpha-D-glucosamine + acetate [RHEA:67816]
Step 6 of 6: tetraacyldisaccharide 4'-kinase (EC 2.7.1.130). Genes: lpxK (SAMN05444336_11189, A0A1H3F1T0)
  a lipid A disaccharide + ATP = a lipid IVA + ADP + H(+) [RHEA:67840]
